Pathway: Fatty acid biosynthesis - Helicobacter winghamensis
KEGG pathway hwi00061
Organism: Helicobacter winghamensis (Prokaryotes > Bacteria > Campylobacterota > Helicobacter)
The steps and any description are KEGG's general ones. This genome's genes are matched to them by orthology.
Class: Metabolism > Lipid metabolism

Fatty acid biosynthesis, elongation (module M00083, complete in this genome):
1. Acetyl-[acyl-carrier protein] + Malonyl-[acyl-carrier protein] => Acetoacetyl-[acp]. Acetyl-[acyl-carrier protein] + Malonyl-[acyl-carrier protein] <=> Acetoacetyl-[acp] + CO2 + Acyl-carrier protein (R04355, EC 2.3.1.179). Catalysed by 3-oxoacyl-[acyl-carrier-protein] synthase II: A0Z60_05940.
2. Acetoacetyl-[acp] <=> (3R)-3-Hydroxybutanoyl-[acyl-carrier protein]. (3R)-3-Hydroxybutanoyl-[acyl-carrier protein] + NADP+ <=> Acetoacetyl-[acp] + NADPH + H+ (R04533, EC 1.1.1.100). Catalysed by 3-oxoacyl-[acyl-carrier protein] reductase: fabG (A0Z60_05930).
3. (3R)-3-Hydroxybutanoyl-[acyl-carrier protein] <=> But-2-enoyl-[acyl-carrier protein]. (3R)-3-Hydroxybutanoyl-[acyl-carrier protein] <=> But-2-enoyl-[acyl-carrier protein] + H2O (R04428, EC 4.2.1.59). Catalysed by 3-hydroxyacyl-[acyl-carrier-protein] dehydratase: fabZ (A0Z60_06065).
4. But-2-enoyl-[acyl-carrier protein] <=> Butyryl-[acp]. Butyryl-[acp] + NAD+ <=> But-2-enoyl-[acyl-carrier protein] + NADH + H+ (R04429, EC 1.3.1.9). Catalysed by enoyl-[acyl-carrier protein] reductase I: fabI (A0Z60_08465). Alternatively: Butyryl-[acp] + NADP+ <=> But-2-enoyl-[acyl-carrier protein] + NADPH + H+ (R04430, EC 1.3.1.10). Catalysed by enoyl-[acyl-carrier protein] reductase I: fabI.
5. Butyryl-[acp] + Malonyl-[acyl-carrier protein] => 3-Oxohexanoyl-[acp]. Butyryl-[acp] + Malonyl-[acyl-carrier protein] <=> 3-Oxohexanoyl-[acp] + CO2 + Acyl-carrier protein (R04952, EC 2.3.1.179). Catalysed by 3-oxoacyl-[acyl-carrier-protein] synthase II: A0Z60_05940.
6. 3-Oxohexanoyl-[acp] <=> (3R)-3-Hydroxyhexanoyl-[acyl-carrier protein]. (3R)-3-Hydroxyhexanoyl-[acyl-carrier protein] + NADP+ <=> 3-Oxohexanoyl-[acp] + NADPH + H+ (R04953, EC 1.1.1.100). Catalysed by 3-oxoacyl-[acyl-carrier protein] reductase: fabG.
7. (3R)-3-Hydroxyhexanoyl-[acyl-carrier protein] <=> trans-Hex-2-enoyl-[acp]. (3R)-3-Hydroxyhexanoyl-[acyl-carrier protein] <=> trans-Hex-2-enoyl-[acp] + H2O (R04954, EC 4.2.1.59). Catalysed by 3-hydroxyacyl-[acyl-carrier-protein] dehydratase: fabZ.
8. trans-Hex-2-enoyl-[acp] <=> Hexanoyl-[acp]. Hexanoyl-[acp] + NAD+ <=> trans-Hex-2-enoyl-[acp] + NADH + H+ (R04955, EC 1.3.1.9). Catalysed by enoyl-[acyl-carrier protein] reductase I: fabI. Alternatively: Hexanoyl-[acp] + NADP+ <=> trans-Hex-2-enoyl-[acp] + NADPH + H+ (R04956, EC 1.3.1.10). Catalysed by enoyl-[acyl-carrier protein] reductase I: fabI.
9. Hexanoyl-[acp] + Malonyl-[acyl-carrier protein] => 3-Oxooctanoyl-[acp]. Hexanoyl-[acp] + Malonyl-[acyl-carrier protein] <=> 3-Oxooctanoyl-[acp] + CO2 + Acyl-carrier protein (R04957, EC 2.3.1.179). Catalysed by 3-oxoacyl-[acyl-carrier-protein] synthase II: A0Z60_05940.
10. 3-Oxooctanoyl-[acp] <=> (3R)-3-Hydroxyoctanoyl-[acyl-carrier protein]. (3R)-3-Hydroxyoctanoyl-[acyl-carrier protein] + NADP+ <=> 3-Oxooctanoyl-[acp] + NADPH + H+ (R04536, EC 1.1.1.100). Catalysed by 3-oxoacyl-[acyl-carrier protein] reductase: fabG.
11. (3R)-3-Hydroxyoctanoyl-[acyl-carrier protein] <=> trans-Oct-2-enoyl-[acp]. (3R)-3-Hydroxyoctanoyl-[acyl-carrier protein] <=> trans-Oct-2-enoyl-[acp] + H2O (R04537, EC 4.2.1.59). Catalysed by 3-hydroxyacyl-[acyl-carrier-protein] dehydratase: fabZ.
12. trans-Oct-2-enoyl-[acp] <=> Octanoyl-[acp]. Octanoyl-[acp] + NAD+ <=> trans-Oct-2-enoyl-[acp] + NADH + H+ (R04958, EC 1.3.1.9). Catalysed by enoyl-[acyl-carrier protein] reductase I: fabI. Alternatively: Octanoyl-[acp] + NADP+ <=> trans-Oct-2-enoyl-[acp] + NADPH + H+ (R04959, EC 1.3.1.10). Catalysed by enoyl-[acyl-carrier protein] reductase I: fabI.
13. Octanoyl-[acp] + Malonyl-[acyl-carrier protein] => 3-Oxodecanoyl-[acp]. Octanoyl-[acp] + Malonyl-[acyl-carrier protein] <=> 3-Oxodecanoyl-[acp] + CO2 + Acyl-carrier protein (R04960, EC 2.3.1.179). Catalysed by 3-oxoacyl-[acyl-carrier-protein] synthase II: A0Z60_05940.
14. 3-Oxodecanoyl-[acp] <=> (3R)-3-Hydroxydecanoyl-[acyl-carrier protein]. (3R)-3-Hydroxydecanoyl-[acyl-carrier protein] + NADP+ <=> 3-Oxodecanoyl-[acp] + NADPH (R04534, EC 1.1.1.100). Catalysed by 3-oxoacyl-[acyl-carrier protein] reductase: fabG.
15. (3R)-3-Hydroxydecanoyl-[acyl-carrier protein] <=> trans-Dec-2-enoyl-[acp]. (3R)-3-Hydroxydecanoyl-[acyl-carrier protein] <=> trans-Dec-2-enoyl-[acp] + H2O (R04535, EC 4.2.1.59). Catalysed by 3-hydroxyacyl-[acyl-carrier-protein] dehydratase: fabZ.
16. trans-Dec-2-enoyl-[acp] <=> Decanoyl-[acp]. Decanoyl-[acp] + NAD+ <=> trans-Dec-2-enoyl-[acp] + NADH + H+ (R04961, EC 1.3.1.9). Catalysed by enoyl-[acyl-carrier protein] reductase I: fabI. Alternatively: Decanoyl-[acp] + NADP+ <=> trans-Dec-2-enoyl-[acp] + NADPH + H+ (R04962, EC 1.3.1.10). Catalysed by enoyl-[acyl-carrier protein] reductase I: fabI.
17. Decanoyl-[acp] + Malonyl-[acyl-carrier protein] => 3-Oxododecanoyl-[acp]. Decanoyl-[acp] + Malonyl-[acyl-carrier protein] <=> 3-Oxododecanoyl-[acp] + CO2 + Acyl-carrier protein (R04963, EC 2.3.1.179). Catalysed by 3-oxoacyl-[acyl-carrier-protein] synthase II: A0Z60_05940.
18. 3-Oxododecanoyl-[acp] <=> (3R)-3-Hydroxydodecanoyl-[acyl-carrier protein]. (3R)-3-Hydroxydodecanoyl-[acyl-carrier protein] + NADP+ <=> 3-Oxododecanoyl-[acp] + NADPH + H+ (R04964, EC 1.1.1.100). Catalysed by 3-oxoacyl-[acyl-carrier protein] reductase: fabG.
19. (3R)-3-Hydroxydodecanoyl-[acyl-carrier protein] <=> trans-Dodec-2-enoyl-[acp]. (3R)-3-Hydroxydodecanoyl-[acyl-carrier protein] <=> trans-Dodec-2-enoyl-[acp] + H2O (R04965, EC 4.2.1.59). Catalysed by 3-hydroxyacyl-[acyl-carrier-protein] dehydratase: fabZ.
20. trans-Dodec-2-enoyl-[acp] <=> Dodecanoyl-[acyl-carrier protein]. Dodecanoyl-[acyl-carrier protein] + NAD+ <=> trans-Dodec-2-enoyl-[acp] + NADH + H+ (R04724, EC 1.3.1.9). Catalysed by enoyl-[acyl-carrier protein] reductase I: fabI. Alternatively: Dodecanoyl-[acyl-carrier protein] + NADP+ <=> trans-Dodec-2-enoyl-[acp] + NADPH + H+ (R04725, EC 1.3.1.10). Catalysed by enoyl-[acyl-carrier protein] reductase I: fabI.
21. Dodecanoyl-[acyl-carrier protein] + Malonyl-[acyl-carrier protein] => 3-Oxotetradecanoyl-[acp]. Dodecanoyl-[acyl-carrier protein] + Malonyl-[acyl-carrier protein] <=> 3-Oxotetradecanoyl-[acp] + CO2 + Acyl-carrier protein (R04726, EC 2.3.1.179). Catalysed by 3-oxoacyl-[acyl-carrier-protein] synthase II: A0Z60_05940.
22. 3-Oxotetradecanoyl-[acp] <=> (3R)-3-Hydroxytetradecanoyl-[acyl-carrier protein]. (3R)-3-Hydroxytetradecanoyl-[acyl-carrier protein] + NADP+ <=> 3-Oxotetradecanoyl-[acp] + NADPH + H+ (R04566, EC 1.1.1.100). Catalysed by 3-oxoacyl-[acyl-carrier protein] reductase: fabG.
23. (3R)-3-Hydroxytetradecanoyl-[acyl-carrier protein] <=> trans-Tetradec-2-enoyl-[acp]. (3R)-3-Hydroxytetradecanoyl-[acyl-carrier protein] <=> trans-Tetradec-2-enoyl-[acp] + H2O (R04568, EC 4.2.1.59). Catalysed by 3-hydroxyacyl-[acyl-carrier-protein] dehydratase: fabZ.
24. trans-Tetradec-2-enoyl-[acp] <=> Tetradecanoyl-[acp]. Tetradecanoyl-[acp] + NAD+ <=> trans-Tetradec-2-enoyl-[acp] + NADH + H+ (R04966, EC 1.3.1.9). Catalysed by enoyl-[acyl-carrier protein] reductase I: fabI. Alternatively: Tetradecanoyl-[acp] + NADP+ <=> trans-Tetradec-2-enoyl-[acp] + NADPH + H+ (R04967, EC 1.3.1.10). Catalysed by enoyl-[acyl-carrier protein] reductase I: fabI.
25. Tetradecanoyl-[acp] + Malonyl-[acyl-carrier protein] => 3-Oxohexadecanoyl-[acp]. Tetradecanoyl-[acp] + Malonyl-[acyl-carrier protein] <=> 3-Oxohexadecanoyl-[acp] + CO2 + Acyl-carrier protein (R04968, EC 2.3.1.179). Catalysed by 3-oxoacyl-[acyl-carrier-protein] synthase II: A0Z60_05940.
26. 3-Oxohexadecanoyl-[acp] <=> (3R)-3-Hydroxypalmitoyl-[acyl-carrier protein]. (3R)-3-Hydroxypalmitoyl-[acyl-carrier protein] + NADP+ <=> 3-Oxohexadecanoyl-[acp] + NADPH + H+ (R04543, EC 1.1.1.100). Catalysed by 3-oxoacyl-[acyl-carrier protein] reductase: fabG.
27. (3R)-3-Hydroxypalmitoyl-[acyl-carrier protein] <=> trans-Hexadec-2-enoyl-[acp]. (3R)-3-Hydroxypalmitoyl-[acyl-carrier protein] <=> trans-Hexadec-2-enoyl-[acp] + H2O (R04544, EC 4.2.1.59). Catalysed by 3-hydroxyacyl-[acyl-carrier-protein] dehydratase: fabZ.
28. trans-Hexadec-2-enoyl-[acp] <=> Hexadecanoyl-[acp]. Hexadecanoyl-[acp] + NAD+ <=> trans-Hexadec-2-enoyl-[acp] + NADH + H+ (R04969, EC 1.3.1.9). Catalysed by enoyl-[acyl-carrier protein] reductase I: fabI. Alternatively: Hexadecanoyl-[acp] + NADP+ <=> trans-Hexadec-2-enoyl-[acp] + NADPH + H+ (R04970, EC 1.3.1.10). Catalysed by enoyl-[acyl-carrier protein] reductase I: fabI.

Fatty acid biosynthesis, initiation (module M00082, complete in this genome):
1. Acetyl-CoA <=> Malonyl-CoA. ATP + Acetyl-CoA + HCO3- <=> ADP + Orthophosphate + Malonyl-CoA (R00742, EC 6.4.1.2). Catalysed by acetyl-CoA carboxylase, biotin carboxylase subunit: A0Z60_08440; acetyl-CoA carboxylase carboxyl transferase subunit alpha: accA (A0Z60_05945); acetyl-CoA carboxylase carboxyl transferase subunit beta: accD (A0Z60_05180); acetyl-CoA carboxylase biotin carboxyl carrier protein: accB (A0Z60_08445).
2. Malonyl-CoA => Malonyl-[acyl-carrier protein]. Malonyl-CoA + Acyl-carrier protein <=> CoA + Malonyl-[acyl-carrier protein] (R01626, EC 2.3.1.39). Catalysed by [acyl-carrier-protein] S-malonyltransferase: fabD (A0Z60_00275).
3. From the substrate of step 1: Acetyl-CoA => Acetyl-[acyl-carrier protein]. Reaction R01624. No gene is listed for this step.
4. Acetyl-[acyl-carrier protein] + Malonyl-[acyl-carrier protein] => Acetoacetyl-[acp]. Reaction R04355 (A0Z60_05940), as in step 1 of module M00083.
  Alternative to steps 3-4: Acetyl-CoA + Malonyl-[acyl-carrier protein] => Acetoacetyl-[acp]. Acetyl-CoA + Malonyl-[acyl-carrier protein] <=> Acetoacetyl-[acp] + CoA + CO2 (R10707, EC 2.3.1.180). Catalysed by 3-oxoacyl-[acyl-carrier-protein] synthase III: A0Z60_08250.

Further reactions:
  Acyl-[acyl-carrier protein] + Malonyl-[acyl-carrier protein] => 3-Oxoacyl-[acyl-carrier protein]. Acyl-[acyl-carrier protein] + Malonyl-[acyl-carrier protein] <=> 3-Oxoacyl-[acyl-carrier protein] + CO2 + Acyl-carrier protein (R02768, EC 2.3.1.179). Catalysed by 3-oxoacyl-[acyl-carrier-protein] synthase II: A0Z60_05940.
  3-Oxoacyl-[acyl-carrier protein] <=> (3R)-3-Hydroxyacyl-[acyl-carrier protein]. (3R)-3-Hydroxyacyl-[acyl-carrier protein] + NADP+ <=> 3-Oxoacyl-[acyl-carrier protein] + NADPH + H+ (R02767, EC 1.1.1.100). Catalysed by 3-oxoacyl-[acyl-carrier protein] reductase: fabG.
  (3R)-3-Hydroxyacyl-[acyl-carrier protein] <=> trans-2,3-Dehydroacyl-[acyl-carrier protein]. (3R)-3-Hydroxyacyl-[acyl-carrier protein] <=> trans-2,3-Dehydroacyl-[acyl-carrier protein] + H2O (R10208, EC 4.2.1.59). Catalysed by 3-hydroxyacyl-[acyl-carrier-protein] dehydratase: fabZ.
  trans-2,3-Dehydroacyl-[acyl-carrier protein] <=> Acyl-[acyl-carrier protein]. Acyl-[acyl-carrier protein] + NAD+ <=> trans-2,3-Dehydroacyl-[acyl-carrier protein] + NADH + H+ (R01403, EC 1.3.1.9). Catalysed by enoyl-[acyl-carrier protein] reductase I: fabI.
  trans-2,3-Dehydroacyl-[acyl-carrier protein] <=> Acyl-[acyl-carrier protein]. Acyl-[acyl-carrier protein] + NADP+ <=> trans-2,3-Dehydroacyl-[acyl-carrier protein] + NADPH + H+ (R01404, EC 1.3.1.10). Catalysed by enoyl-[acyl-carrier protein] reductase I: fabI.
  Hexadecanoyl-[acp] + Malonyl-[acyl-carrier protein] => 3-Oxostearoyl-[acp]. Hexadecanoyl-[acp] + Malonyl-[acyl-carrier protein] <=> 3-Oxostearoyl-[acp] + Acyl-carrier protein + CO2 (R07762, EC 2.3.1.179). Catalysed by 3-oxoacyl-[acyl-carrier-protein] synthase II: A0Z60_05940.
  3-Oxostearoyl-[acp] <=> (3R)-3-Hydroxyoctadecanoyl-[acyl-carrier protein]. 3-Oxostearoyl-[acp] + NADPH + H+ <=> (3R)-3-Hydroxyoctadecanoyl-[acyl-carrier protein] + NADP+ (R07763, EC 1.1.1.100). Catalysed by 3-oxoacyl-[acyl-carrier protein] reductase: fabG.
  (3R)-3-Hydroxyoctadecanoyl-[acyl-carrier protein] <=> (2E)-Octadecenoyl-[acp]. (3R)-3-Hydroxyoctadecanoyl-[acyl-carrier protein] <=> (2E)-Octadecenoyl-[acp] + H2O (R07764, EC 2.3.1.-, 4.2.1.-). Catalysed by 3-hydroxyacyl-[acyl-carrier-protein] dehydratase: fabZ.
  (2E)-Octadecenoyl-[acp] <=> Octadecanoyl-[acyl-carrier protein]. (2E)-Octadecenoyl-[acp] + NADH + H+ <=> Octadecanoyl-[acyl-carrier protein] + NAD+ (R07765, EC 1.3.1.9). Catalysed by enoyl-[acyl-carrier protein] reductase I: fabI.

Modules complete in this genome:
  Fatty acid biosynthesis, initiation (M00082)
  Fatty acid biosynthesis, elongation (M00083)
